Synaptic vesicle cycle - Neophocaena asiaeorientalis asiaeorientalis (Yangtze finless porpoise)
KEGG pathway nasi04721
Organism: Neophocaena asiaeorientalis asiaeorientalis (Yangtze finless porpoise) (Eukaryotes > Animals > Mammals > Artiodactyla)
The steps and any description are KEGG's general ones. This genome's genes are matched to them by orthology.
Class: Organismal Systems > Nervous system

[Interactions and regulation (reference wiring, genes placed by orthology)]
CLTA/CLTB/CLTC binds AP2A2 group (AP2A2, AP2A1, AP2B1, AP2M1, AP2S1).
RAB3A binds RIMS1.
STXBP1 binds STX1A group (STX1A, STX1B, STX3, STX2).
STX1A group binds SNAP25.
VAMP2 binds STX1A group.
Calcium cation binds SYT1.
STX1A group binds VAMP2.

[Genes]
DNM3 (112396205): dynamin-3 isoform X1 [K01528; EC 3.6.5.5]
DNM1 (112411527): dynamin-1 isoform X1 [K01528; EC 3.6.5.5]
ATP6V1H (112398172): V-type H+-transporting ATPase subunit H [K02144]
ATP6V1A (112393208): V-type H+-transporting ATPase subunit A [K02145; EC 7.1.2.2]
ATP6V0D2 (112390506): V-type H+-transporting ATPase subunit d [K02146]
ATP6V0D1 (112392282): V-type H+-transporting ATPase subunit d [K02146]
ATP6V1B1 (112407233): V-type proton ATPase subunit B, kidney isoform [K02147]
ATP6V1B2 (112410665): V-type proton ATPase subunit B, brain isoform [K02147]
ATP6V1C2 (112394777): V-type H+-transporting ATPase subunit C [K02148]
ATP6V1C1 (112407340): V-type H+-transporting ATPase subunit C [K02148]
ATP6V1D (112401169): V-type H+-transporting ATPase subunit D [K02149]
ATP6V1E1 (112391741): V-type H+-transporting ATPase subunit E [K02150]
ATP6V1E2 (112405270): V-type H+-transporting ATPase subunit E [K02150]
ATP6V1F (112411675): V-type H+-transporting ATPase subunit F [K02151]
ATP6V1G2 (112395467): V-type H+-transporting ATPase subunit G [K02152]
ATP6V1G1 (112411395): V-type H+-transporting ATPase subunit G [K02152]
ATP6V1G3 (112412507): V-type H+-transporting ATPase subunit G [K02152]
ATP6V0E1 (112405097): V-type H+-transporting ATPase subunit e [K02153]
ATP6V0E2 (112405885): V-type H+-transporting ATPase subunit e [K02153]
ATP6V0A1 (112397924): V-type proton ATPase 116 kDa subunit a isoform X1 [K02154]
TCIRG1 (112402168): V-type proton ATPase 116 kDa subunit a isoform X1 [K02154]
ATP6V0A2 (112408790): V-type proton ATPase 116 kDa subunit a [K02154]
ATP6V0A4 (112412391): V-type proton ATPase 116 kDa subunit a isoform X1 [K02154]
ATP6V0C (112409433): V-type H+-transporting ATPase 16kDa proteolipid subunit [K02155]
ATP6V0B (112409996): V-type H+-transporting ATPase 21kDa proteolipid subunit [K03661]
CACNA1A (112414738): voltage-dependent calcium channel P/Q type alpha-1A [K04344]
STX1A (112401120): syntaxin 1A [K04560]
CLTA (112411712): clathrin light chain A isoform X1 [K04644]
CLTB (112397880): clathrin light chain B [K04645]
CLTC (112408024): clathrin heavy chain 1 [K04646]
CACNA1B (112411391): voltage-dependent calcium channel N type alpha-1B [K04849]
SLC6A1 (112396465): solute carrier family 6 (neurotransmitter transporter, GABA) member 1 [K05034]
SLC6A2 (112401265): solute carrier family 6 (neurotransmitter transporter, noradrenalin) member 2 [K05035]
SLC6A3 (112390883): sodium-dependent dopamine transporter isoform X1 [K05036]
SLC6A4 (112394501): solute carrier family 6 (neurotransmitter transporter, serotonin) member 4 [K05037]
SLC6A9 (112409989): solute carrier family 6 (neurotransmitter transporter, glycine) member 5/9 [K05038]
SLC6A5 (112412871): solute carrier family 6 (neurotransmitter transporter, glycine) member 5/9 [K05038]
SLC6A11 (112396458): solute carrier family 6 (neurotransmitter transporter, GABA) member 11 [K05044]
SLC6A12 (112391861): solute carrier family 6 (neurotransmitter transporter, betaine/GABA) member 12 [K05045]
SLC6A13 (112391744): solute carrier family 6 (neurotransmitter transporter, GABA) member 13 [K05046]
SLC1A1 (112392543): solute carrier family 1 (neuronal/epithelial high affinity glutamate transporter), member 1 [K05612]
SLC1A2 (112404558): solute carrier family 1 (glial high affinity glutamate transporter), member 2 [K05613]
SLC1A3 (112405986): excitatory amino acid transporter 1 [K05614]
SLC1A6 (112414883): solute carrier family 1 (high affinity glutamate/aspartate transporter), member 6 [K05617]
SLC1A7 (112395868): solute carrier family 1 (glutamate transporter), member 7 [K05618]
NSF (112410318): vesicle-fusing ATPase [K06027; EC 3.6.4.6]
RAB3A (112414890): ras-related protein Rab-3A [K07882]
SLC18A2 (112406961): synaptic vesicular amine transporter isoform X1 [K08155]
SLC18A1 (112410666): chromaffin granule amine transporter isoform X1 [K08155]
STX1B (112399299): syntaxin-1B isoform X1 [K08486]
STX3 (112402432): syntaxin-3 isoform X1 [K08486]
STX2 (112408815): syntaxin-2 [K08486]
AP2A2 (112402233): AP-2 complex subunit alpha-2 [K11824]
AP2A1 (112415308): AP-2 complex subunit alpha-1 [K11824]
AP2B1 (112408044): AP-2 complex subunit beta-1 [K11825]
AP2M1 (112415469): AP-2 complex subunit mu-1 [K11826]
AP2S1 (112415613): AP-2 complex subunit sigma-1 [K11827]
SLC17A8 (112403722): MFS transporter, ACS family, solute carrier family 17 (sodium-dependent inorganic phosphate cotransporter), member 6/7/8 [K12302]
SLC17A6 (112412918): MFS transporter, ACS family, solute carrier family 17 (sodium-dependent inorganic phosphate cotransporter), member 6/7/8 [K12302]
SLC17A7 (112415567): MFS transporter, ACS family, solute carrier family 17 (sodium-dependent inorganic phosphate cotransporter), member 6/7/8 [K12302]
VAMP2 (112401919): vesicle-associated membrane protein 2 [K13504]
SLC18A3 (112395756): MFS transporter, DHA1 family, solute carrier family 18 (vesicular acetylcholine transporter), member A3 [K14636]
SLC32A1 (112398611): solute carrier family 32 (vesicular inhibitory amino acid transporter) [K15015]
SYT1 (112394159): synaptotagmin-1 [K15290]
RIMS1 (112390795): regulating synaptic membrane exocytosis protein 1 [K15291]
STXBP1 (112411456): syntaxin-binding protein 1 isoform X1 [K15292]
UNC13C (112405792): protein unc-13 A/B/C [K15293]
UNC13B (112411718): protein unc-13 A/B/C [K15293]
UNC13A (112414808): protein unc-13 A/B/C [K15293]
CPLX1 (112399703): complexin-1/2 [K15294]
CPLX2 (112405140): complexin-1/2 [K15294]
CPLX4 (112406103): complexin-3/4 [K15295]
CPLX3 (112410977): complexin-3/4 [K15295]
NAPA (112415441): alpha-soluble NSF attachment protein [K15296]
SNAP25 (112393291): synaptosomal-associated protein 25 [K18211]
DNM2 (112400139): dynamin-2 isoform X1 [K23484; EC 3.6.5.5]
